Fatty acid beta-oxidation in Pseudooceanicola lipolyticus

Class: Lipid metabolism. Proteins placed by automatic annotation (unreviewed entries).

Member: 3-hydroxyacyl-CoA dehydrogenase (EC 1.1.1.35). Genes: CVM52_16430 (A0A2M8IYF3), CVM52_13730 (A0A2M8IZZ5), CVM52_08125 (A0A2M8J387), CVM52_04750 (A0A2M8J4V2)
  a (3S)-3-hydroxyacyl-CoA + NAD(+) = a 3-oxoacyl-CoA + NADH + H(+) [RHEA:22432]
